Organism: Brassica napus
Source: MapMan bin assignment (PLAZA 5.0)

Genes assigned to this bin (2):
- A05p21210
- C05p35800

MapMan bin: Redox homeostasis > thiol-based redox regulation > peroxiredoxin activities > 1-Cys peroxiredoxin (1-CysPrx)
Identifier: 10.4.2.3
Parent bin: Redox homeostasis > thiol-based redox regulation > peroxiredoxin activities
